Quorum sensing - Yersinia pseudotuberculosis IP 31758 (serotype O:1b)
KEGG pathway ypi02024
Organism: Yersinia pseudotuberculosis IP 31758 (serotype O:1b) (Prokaryotes > Bacteria > Enterobacteria > Yersinia)
Projected from a reference pathway through KEGG orthologs, so not all of it need apply to this organism.
Class: Cellular Processes > Cellular community - prokaryotes

Interactions and regulation (reference wiring, genes placed by orthology)
  YpsIP31758_1150 [glrK] activates YpsIP31758_1152 [glrR] by phosphorylation.
  YpsIP31758_1152 [glrR] indirectly represses expression of YpsIP31758_2402 [fusR].
  luxS is linked to R-THMF (relation type not given).
  R-THMF is linked to YpsIP31758_3519 [lsrR] (relation type not given).
  YpsIP31758_3519 [lsrR] represses expression of lsrA, lsrB, lsrC, lsrD, YpsIP31758_3525 [lsrF], YpsIP31758_3526 [lsrG], YpsIP31758_3518 [lsrK] and YpsIP31758_3519 [lsrR].
  ytbI/ypsI is linked to YpsIP31758_0720 [expR]/YpsIP31758_1547 [expR] via N-(3-Oxohexanoyl)-L-homoserine lactone/N-(3-Oxooctanoyl)homoserine lactone.
  YpsIP31758_0720 [expR]/YpsIP31758_1547 [expR] induces expression of ytbI/ypsI, YpsIP31758_0720 [expR]/YpsIP31758_1547 [expR] and YpsIP31758_4066 [pel].
  YpsIP31758_0720 [expR]/YpsIP31758_1547 [expR] represses expression of YpsIP31758_0720 [expR]/YpsIP31758_1547 [expR].
  crp induces expression of zur.

Genes
  luxS (YpsIP31758_3233): S-ribosylhomocysteine lyase [K07173; EC 4.4.1.21]
  hfq (YpsIP31758_3653): RNA chaperone Hfq [K03666]
  trpE (YpsIP31758_1932): anthranilate synthase component I [K01657; EC 4.1.3.27]
  trpG (YpsIP31758_1933): anthranilate synthase component II [K01658; EC 4.1.3.27]
  aroH (YpsIP31758_1735): phospho-2-dehydro-3-deoxyheptonate aldolase, Trp-sensitive [K01626; EC 2.5.1.54]
  YpsIP31758_2862: phospho-2-dehydro-3-deoxyheptonate aldolase [K01626; EC 2.5.1.54]
  aroF (YpsIP31758_3220): phospho-2-dehydro-3-deoxyheptonate aldolase, Tyr-sensitive [K01626; EC 2.5.1.54]
  YpsIP31758_1150: Putative sensor-like histidine kinase YfhK [K07711; EC 2.7.13.3]
  YpsIP31758_1152: sigma-54 dependent DNA-binding response regulator [K07715]
  flhD (YpsIP31758_1634): flagellar transcriptional activator FlhD [K02403]
  flhC (YpsIP31758_1635): flagellar transcriptional activator FlhC [K02402]
  kdpE (YpsIP31758_1102): KDP operon transcriptional regulatory protein KdpE [K07667]
  YpsIP31758_2402: DNA-binding response regulator, LuxR family [K20264]
  lsrB (YpsIP31758_3524): autoinducer AI-2 ABC transporter, periplasmic AI-2-binding protein [K10555]
  lsrC (YpsIP31758_3522): autoinducer AI-2 ABC transporter, permease protein LsrC [K10556]
  lsrD (YpsIP31758_3523): autoinducer AI-2 ABC transporter, permease protein LsrD [K10557]
  lsrA (YpsIP31758_3521): autoinducer AI-2 ABC transporter, ATP binding protein [K10558]
  YpsIP31758_3518: carbohydrate kinase, FGGY family [K11216; EC 2.7.1.189]
  YpsIP31758_3519: sugar-binding transcriptional regulatory, Crp/Fnr family [K11531]
  YpsIP31758_3525: deoC/fbaB aldolase family protein [K08321; EC 2.3.1.245]
  YpsIP31758_3526: antibiotic biosynthesis monooxygenase domain protein [K11530; EC 5.3.1.32]
  YpsIP31758_A0047: conjugal transfer protein TrbB [K20527; EC 7.4.2.8]
  YpsIP31758_A0048: conjugal transfer protein TrbC [K20528]
  YpsIP31758_A0049: conjugal transfer protein TrbD [K20529]
  YpsIP31758_A0050: conjugal transfer protein TrbE [K20530; EC 7.4.2.8]
  YpsIP31758_A0055: conjugal transfer protein TrbJ [K20266]
  YpsIP31758_A0056: conjugal transfer protein TrbL/VirB6 [K07344]
  YpsIP31758_A0051: conjugal transfer protein TrbF [K20531]
  YpsIP31758_A0052: conjugal transfer protein TrbG [K20532]
  YpsIP31758_A0053: conjugal transfer protein TrbH [K20267]
  YpsIP31758_A0054: conjugal transfer protein TrbI [K20533]
  rhiA (YpsIP31758_1480): protein RhiA [K20268]
  potD (YpsIP31758_1219): spermidine/putrescine ABC transporter, periplasmic spermidine/putrescine-binding protein [K02055]
  YpsIP31758_2059: putative spermidine/putrescine ABC transporter, periplasmic spermidine/putrescine-binding protein [K02055]
  potB (YpsIP31758_1221): spermidine/putrescine ABC transporter, permease protein [K02053]
  YpsIP31758_2058: putative spermidine/putrescine ABC transporter, permease protein [K02053]
  potC (YpsIP31758_1220): spermidine/putrescine ABC transporter, permease protein [K02054]
  YpsIP31758_2057: putative spermidine/putrescine ABC transporter, permease protein [K02054]
  potA (YpsIP31758_1216): spermidine/putrescine ABC transporter, ATP-binding subunit [K02052]
  YpsIP31758_2056: putative spermidine/putrescine ABC transporter, ATP-binding protein [K02052]
  livK (YpsIP31758_0244): high-affinity branched-chain amino acid ABC transporter, periplasmic leucine-specific-binding protein [K01999]
  livH (YpsIP31758_0245): high-affinity branched-chain amino acid ABC transporter, permease protein [K01997]
  livM (YpsIP31758_0246): high-affinity branched-chain amino acid ABC transporter, permease protein [K01998]
  livG (YpsIP31758_0247): high-affinity branched-chain amino acid ABC transporter, ATP-binding protein [K01995]
  livF (YpsIP31758_0248): high-affinity branched-chain amino acid ABC transporter, ATP-binding protein [K01996]
  ytbI (YpsIP31758_0719): N-acylhomoserine lactone synthase YtbI [K22956; EC 2.3.1.184]
  ypsI (YpsIP31758_1546): N-acylhomoserine lactone synthase YpsI [K22956; EC 2.3.1.184]
  YpsIP31758_0720: transcriptional regulator, LuxR family [K19734]
  YpsIP31758_1547: transcriptional regulator, LuxR family [K19734]
  YpsIP31758_4066: periplasmic pectate lyase [K01728; EC 4.2.2.2]
  fadD (YpsIP31758_2014): long-chain-fatty-acid--CoA ligase [K01897; EC 6.2.1.3]
  YpsIP31758_3402: AMP binding protein [K01897; EC 6.2.1.3]
  crp (YpsIP31758_3945): catabolite gene activator [K10914]
  zur (YpsIP31758_3769): zinc uptake regulation protein [K09823]
  ribA (YpsIP31758_1919): GTP cyclohydrolase II [K01497; EC 3.5.4.25]
  YpsIP31758_B0062: GTP cyclohydrolase II domain protein [K01497; EC 3.5.4.25]
  YpsIP31758_B0063: conserved domain protein [K20332]
  YpsIP31758_B0064: conserved hypothetical protein [K20333]
  ribD (YpsIP31758_3117): riboflavin biosynthesis protein RibD [K11752; EC 3.5.4.26, 1.1.1.193]
  oprM (YpsIP31758_3584): outer membrane protein oprM [K18139]
  mppA (YpsIP31758_1798): murein tripeptide ABC transporter, periplasmic murein peptide-binding protein [K15580]
  oppA (YpsIP31758_1960): oligopeptide ABC transporter, periplasmic oligopeptide-binding protein [K15580]
  oppB (YpsIP31758_1959): oligopeptide ABC transporter, permease protein OppB [K15581]
  oppC (YpsIP31758_1958): oligopeptide ABC transporter, permease protein OppC [K15582]
  oppD (YpsIP31758_1957): oligopeptide ABC transporter, ATP-binding protein OppD [K15583]
  oppF (YpsIP31758_1956): oligopeptide ABC transporter, ATP-binding protein OppF [K10823]
  yntA (YpsIP31758_1071): nickel ABC transporter, periplasmic nickel-binding protein [K02035]
  YpsIP31758_3551: ABC dipeptide/oligopeptide/nickel transporter, periplasmic dipeptide/oligopeptide/nickel-binding protein [K02035]
  yntB (YpsIP31758_1072): nickel ABC transporter, permease protein [K02033]
  YpsIP31758_3552: ABC dipeptide/oligopeptide/nickel transporter, permease protein [K02033]
  yntC (YpsIP31758_1073): nickel ABC transporter, permease protein [K02034]
  YpsIP31758_3553: ABC dipeptide/oligopeptide/nickel transporter, permease protein [K02034]
  yntD (YpsIP31758_1074): nickel ABC transporter, ATP-binding protein [K02031]
  YpsIP31758_3554: ABC dipeptide/oligopeptide/nickel transporter, ATP binding protein [K02031]
  yntE (YpsIP31758_1075): nickel ABC transporter, ATP-binding protein [K02032]
  YpsIP31758_3555: ABC dipeptide/oligopeptide/nickel transporter, ATP binding protein [K02032]
  YpsIP31758_4157: inner membrane protein OxaA [K03217]
  secE (YpsIP31758_3866): preprotein translocase, SecE subunit [K03073]
  YpsIP31758_3599: preprotein translocase, SecG subunit [K03075]
  secY (YpsIP31758_3894): preprotein translocase, SecY subunit [K03076]
  yajC (YpsIP31758_3122): preprotein translocase, YajC subunit [K03210]
  secA (YpsIP31758_3378): preprotein translocase, SecA subunit [K03070; EC 7.4.2.8]
  ftsY (YpsIP31758_0239): cell division protein FtsY [K03110]
  secB (YpsIP31758_0078): protein-export chaperone SecB [K03071]
  ffh (YpsIP31758_3230): signal recognition particle protein [K03106; EC 3.6.5.4]
